Nitrate reduction (assimilation) in Monilinia fructicola

Class: Nitrogen metabolism. Proteins placed by automatic annotation (unreviewed entries).

Member: nitrite reductase [NAD(P)H] (EC 1.7.1.4); nitrite reductase (NADH) (EC 1.7.1.15). Genes: EYC84_006867 (A0A5M9K4S6)
  NH4(+) + 3 NAD(+) + 2 H2O = nitrite + 3 NADH + 5 H(+) [RHEA:24628]
  NH4(+) + 3 NADP(+) + 2 H2O = nitrite + 3 NADPH + 5 H(+) [RHEA:24632]
